# Vesicle trafficking > Golgi-ER retrograde trafficking > vesicle tethering > DSL1 tethering complex > component MIP1

Organism: Triticum turgidum
Source: MapMan bin assignment (PLAZA 5.0)

Genes assigned to this bin (2):
- TRITD7Av1G208730
- TRITD7Bv1G161990

Identifier: 22.2.3.2.2
Parent bin: Vesicle trafficking > Golgi-ER retrograde trafficking > vesicle tethering > DSL1 tethering complex
